# RNA degradation - Streptococcus dysgalactiae subsp. equisimilis RE378
KEGG pathway sda03018
Organism: Streptococcus dysgalactiae subsp. equisimilis RE378 (Prokaryotes > Bacteria > Bacilli > Streptococcus)
Genes are placed on KEGG's reference pathway by orthology. The organism may not use every step.
Class: Genetic Information Processing > Folding, sorting and degradation

The correct processing, quality control and turnover of cellular RNA molecules are critical to many aspects in the expression of genetic information. In eukaryotes, two major pathways of mRNA decay exist and both pathways are initiated by poly(A) shortening of the mRNA. In the 5' to 3' pathway, this is followed by decapping which then permits the 5' to 3' exonucleolytic degradation of transcripts. In the 3' to 5' pathway, the exosome, a large multisubunit complex, plays a key role. The exosome exists in archaeal cells, too. In bacteria, endoribonuclease E, a key enzyme involved in RNA decay and processing, organizes a protein complex called degradosome. RNase E or R interacts with the phosphate-dependent exoribonuclease polynucleotide phosphorylase, DEAD-box helicases, and additional factors in the RNA-degrading complex.

## Genes
eno (GGS_0678): phosphopyruvate hydratase [K01689; EC 4.2.1.11]
pnpA (GGS_0240): polyribonucleotide nucleotidyl transferase [K00962; EC 2.7.7.8]
rnr (GGS_0511): exoribonuclease II [K12573; EC 3.1.13.1]
deaD (GGS_1326): ATP-dependent RNA helicase [K05592; EC 5.6.2.7]
GGS_1531: putative phosphohydrolase [K18682; EC 3.1.-.-]
GGS_1136: Zn-dependent hydrolase [K12574; EC 3.1.-.-]
ykqC (GGS_1750): Zn-dependent hydrolase [K12574; EC 3.1.-.-]
dnaK (GGS_1645): molecular chaperone DnaK [K04043]
groEL (GGS_1877): chaperonin [K04077; EC 5.6.1.7]
